Thiamine diphosphate biosynthesis in Actinobacillus ureae ATCC 25976

Class: Cofactor biosynthesis. Proteins placed by automatic annotation (unreviewed entries).

Sub-pathway: 4-methyl-5-(2-phosphoethyl)-thiazole from 5-(2-hydroxyethyl)-4-methylthiazole
Step 1 of 1: hydroxyethylthiazole kinase (EC 2.7.1.50). Genes: thiM (HMPREF0027_0984, E8KGL7)
  5-(2-hydroxyethyl)-4-methylthiazole + ATP = 4-methyl-5-(2-phosphooxyethyl)-thiazole + ADP + H(+) [RHEA:24212]

Sub-pathway: thiamine phosphate from 4-amino-2-methyl-5-diphosphomethylpyrimidine and 4-methyl-5-(2-phosphoethyl)-thiazole
Step 1 of 1: thiamine phosphate synthase (EC 2.5.1.3). Genes: thiE (HMPREF0027_0986, E8KGL9)
  2-[(2R,5Z)-2-carboxy-4-methylthiazol-5(2H)-ylidene]ethyl phosphate + 4-amino-2-methyl-5-(diphosphooxymethyl)pyrimidine + 2 H(+) = thiamine phosphate + CO2 + diphosphate [RHEA:47844]
  2-(2-carboxy-4-methylthiazol-5-yl)ethyl phosphate + 4-amino-2-methyl-5-(diphosphooxymethyl)pyrimidine + 2 H(+) = thiamine phosphate + CO2 + diphosphate [RHEA:47848]
  4-methyl-5-(2-phosphooxyethyl)-thiazole + 4-amino-2-methyl-5-(diphosphooxymethyl)pyrimidine + H(+) = thiamine phosphate + diphosphate [RHEA:22328]

Sub-pathway: thiamine diphosphate from thiamine phosphate
Step 1 of 1: thiamine-phosphate kinase (EC 2.7.4.16). Genes: thiL (HMPREF0027_1770, E8KIV3)
  thiamine phosphate + ATP = thiamine diphosphate + ADP [RHEA:15913]

Not placed at a step:
Member: tRNA uracil 4-sulfurtransferase (EC 2.8.1.4). Genes: thiI (HMPREF0027_0795, E8KG28)
  [ThiI sulfur-carrier protein]-S-sulfanyl-L-cysteine + a uridine in tRNA + 2 reduced [2Fe-2S]-[ferredoxin] + ATP + H(+) = [ThiI sulfur-carrier protein]-L-cysteine + a 4-thiouridine in tRNA + 2 oxidized [2Fe-2S]-[ferredoxin] + AMP + diphosphate [RHEA:24176]
  [ThiS sulfur-carrier protein]-C-terminal Gly-Gly-AMP + S-sulfanyl-L-cysteinyl-[cysteine desulfurase] + AH2 = [ThiS sulfur-carrier protein]-C-terminal-Gly-aminoethanethioate + L-cysteinyl-[cysteine desulfurase] + A + AMP + 2 H(+) [RHEA:43340]
Other members. Genes: thiD (HMPREF0027_0985, E8KGL8)
